geranyl diphosphate biosynthesis

Organism: Zea mays CML277
Source: MaizeGDB_E2P2_CML277 E2P2 pathway table (computationally predicted pathway/genome database)

Identifier: PWY-5122
Synonyms: GPP biosynthesis
Pathway class: All-trans Polyprenyl Diphosphate Biosynthesis
Linked pathways: 3-methylbut-3-en-1-yl diphosphate -> methylerythritol phosphate pathway I
Evidence in the reference record: experimental

Summary (from the reference record of this pathway):
General Information: geranyl diphosphate (geranyl pyrophosphate, GPP) is the universal precursor of several classes of compounds, including the monoterpenes, a diverse group of compounds crucial for numerous biological roles. In plants monoterpenes are involved in defence against herbivores and pathogens, allelopathic interactions and pollination. Monoterpenes are also amongst the most important constituents of flavorings and fragrances for human consumption and can serve as therapeutic agents in human medicine (for review see [PMID 11069698]). GPP is produced by geranyl pyrophosphate synthases which catalyze the condensation of 3-methylbut-3-en-1-yl diphosphate (isopentenyl pyrophosphate, IPP) with prenyl diphosphate (dimethylallyl pyrophosphate, DMAPP) following a head-to-tail mechanism. In plants GPP is synthesized in plastids; IPP and DMAPP originate from the methylerythritol phosphate pathway I.

Reaction steps:
1. prenyl diphosphate + 3-methylbut-3-en-1-yl diphosphate => geranyl diphosphate + diphosphate (EC 2.5.1.1; GPPSYN-RXN)
   enzyme: dimethylallyltranstransferase, encoded by Zm00024ab109460, Zm00024ab332310

Genes (2): Zm00024ab109460, Zm00024ab332310
